Organism: Oncorhynchus kisutch. Proteins placed by automatic annotation (unreviewed entries).

Member: gluconokinase (EC 2.7.1.12). Genes: IDNK (A0A8C7DT75)
  D-gluconate + ATP = 6-phospho-D-gluconate + ADP + H(+) [RHEA:19433]

Pathway: D-gluconate degradation (carbohydrate acid metabolism) in Oncorhynchus kisutch.
